Pathway: Integrated stress response (ISR) signaling pathway - Corynebacterium sanguinis
KEGG pathway csan04156
Organism: Corynebacterium sanguinis (Prokaryotes > Bacteria > Actinomycetota > Corynebacterium)
The steps and any description are KEGG's general ones. This genome's genes are matched to them by orthology.
Class: Cellular Processes > Cell growth and death

Genes:
E3227_01335: tRNA-Met [K14230]
E3227_02590: tRNA-Met [K14230]
E3227_07100: tRNA-Met [K14230]
dnaK (E3227_05165): molecular chaperone DnaK [K04043]
groL (E3227_02090): chaperonin GroEL [K04077; EC 5.6.1.7]
groL (E3227_05415): chaperonin GroEL [K04077; EC 5.6.1.7]
